Heparin biosynthesis in Melospiza melodia

Class: Glycan metabolism. Proteins placed by automatic annotation (unreviewed entries).

Member: heparosan-N-sulfate-glucuronate 5-epimerase (EC 5.1.3.17). Genes: Glce (MELMEL_R06182, A0A7K4PKU0)
  [heparosan-N-sulfate](n) = [heparan-N-sulfate](n) [RHEA:20197]
Member: [heparan sulfate]-glucosamine N-sulfotransferase (EC 2.8.2.8). Genes: Ndst1 (MELMEL_R08303, A0A7K4PI29)
  alpha-D-glucosaminyl-[heparan sulfate](n) + 3'-phosphoadenylyl sulfate = N-sulfo-alpha-D-glucosaminyl-[heparan sulfate](n) + adenosine 3',5'-bisphosphate + 2 H(+) [RHEA:21980]
Other members. Genes: Ndst2 (MELMEL_R10139, A0A7K4Q1N4), Ndst3 (MELMEL_R14232, A0A7K4QBB6)
